Aminobenzoate degradation - Celeribacter baekdonensis
KEGG pathway cbak00627
Organism: Celeribacter baekdonensis (Prokaryotes > Bacteria > Alphaproteobacteria > Celeribacter)
Derived from the reference map by orthology, which does not show that the pathway is active here.
Only part of this genome's gene assignments is listed here.
Class: Metabolism > Xenobiotics biodegradation and metabolism

Reactions
- 1,2,3-Trihydroxybenzene <=> Phloroglucinol (R04297, EC 5.4.4.9). Catalysed by pyrogallol-phloroglucinol isomerase small subunit: DA792_08280.
- 3-Hydroxy-5-oxohexanoate => 3-Hydroxy-5-oxohexanoyl-CoA. 3-Hydroxy-5-oxohexanoate + Acetyl-CoA <=> 3-Hydroxy-5-oxohexanoyl-CoA + Acetate (R07832, EC 2.8.3.8). Catalysed by acetate CoA/acetoacetate CoA-transferase alpha subunit: DA792_17495; acetate CoA/acetoacetate CoA-transferase beta subunit: DA792_17490.
